Organism: Brassica napus
Source: MapMan bin assignment (PLAZA 5.0)

Genes assigned to this bin (4):
A06p06730, A08p34230, C05p08210, C08p13360

MapMan bin: Lipid metabolism > phytosterol biosynthesis > phytosterol C4-demethylation complex > scaffold protein component ERG28
Identifier: 5.5.2.5
Parent bin: Lipid metabolism > phytosterol biosynthesis > phytosterol C4-demethylation complex
